Amino acid metabolism > degradation > branched-chain amino acid > leucine > methylcrotonoyl-CoA carboxylase heterodimer > subunit beta
Acer truncatum, MapMan bin assignment (PLAZA 5.0)

Identifier: 4.2.7.5.1.2
Parent bin: Amino acid metabolism > degradation > branched-chain amino acid > leucine > methylcrotonoyl-CoA carboxylase heterodimer

Genes assigned to this bin (1):
- Atru.chr5.2684
